Carbohydrate-active enzymes of one genome, by CAZy family (locus or protein name [GenBank protein]).
Glycoside Hydrolases (GH) in 14 proteins; GlycosylTransferases (GT) in 33 proteins; Carbohydrate Esterases (CE) in 3 proteins; Carbohydrate-Binding Modules (CBM) in 3 proteins

GH3
  BAR1_09595 [AXX98161.1]
GH23
  BAR1_08860 [AXX98032.1]
  BAR1_01465 [AXX96720.1]
  BAR1_03460 [AXX97067.1]
GH26
  BAR1_10970 [AXX98401.1]
  BAR1_07510 [AXX97791.1]
GH102
  BAR1_17420 [AXX99553.1]
GH103
  BAR1_06260 [AXX97572.1]
  BAR1_16895 [AXX99459.1]
  BAR1_00255 [AXX96502.1]
GH108
  BAR1_09970 [AXX98226.1]
GH114
  BAR1_04270 [AXX97215.1]
GHnc
  BAR1_17690 [AXX99910.1]
  BAR1_14720 [AXX99073.1]
GT1
  BAR1_14510 [AXX99035.1]
  BAR1_14555 (fragment) [AXX99043.1]
GT2
  BAR1_07515 [AXX97792.1]
  BAR1_07085 [AXX97716.1]
  BAR1_07125 [AXX97721.1]
  BAR1_13760 [AXX98898.1]
  BAR1_07605 [AXX97804.1]
  BAR1_13605 [AXX98870.1]
  BAR1_17055 [AXX99489.1]
GT4
  BAR1_14560 [AXX99044.1]
  BAR1_14565 [AXX99045.1]
  BAR1_15470 [AXX99208.1]
  BAR1_15445 [AXX99204.1]
GT14
  BAR1_16030 [AXX99308.1]
  BAR1_15690 [AXX99869.1]
GT19
  BAR1_08780 (LpxB) [AXX98019.1]
GT28
  BAR1_05445 [AXX97425.1]
GT30
  BAR1_13865 [AXX98917.1]
  BAR1_14865 [AXX99100.1]
  BAR1_08365 [AXX97944.1]
GT32
  BAR1_17160 [AXX99509.1]
GT51
  BAR1_00995 [AXX96637.1]
  BAR1_00100 (PbpC) [AXX96471.1]
  BAR1_15170 [AXX99157.1]
  BAR1_10200 [AXX98267.1]
GT107+GT107
  BAR1_04940 [AXX97332.1]
GT119
  BAR1_02545 (RodA) [AXX96901.1]
  BAR1_05440 [AXX97424.1]
GTnc
  BAR1_15700 [AXX99248.1]
  BAR1_17165 [AXX99898.1]
  BAR1_17170 [AXX99510.1]
  BAR1_15695 [AXX99247.1]
  BAR1_00530 (fragment) [AXX96549.1]
CE4
  BAR1_03700 (PuuE) [AXX99678.1]
CE9
  BAR1_11725 (NagA) [AXX98529.1]
CE11
  BAR1_05500 [AXX97436.1]
CBM50
  BAR1_14490 [AXX99031.1]
  BAR1_06025 [AXX97532.1]
CBM50+CBM50
  BAR1_05820 [AXX97496.1]

This is Profundibacter amoris BAR1.